One subsystem of 293424.6 (emmamglass/bacterialvaginosis_interactions), a genome-scale metabolic model of uncultured Gardnerella sp.: 7 reactions and 6 genes.
The model file names no subsystems; reactions are grouped by the subsystem or pathway that their identifiers have in BiGG, VMH, KEGG or MetaCyc, so a group may be only a fragment of its pathway.
Gene identifiers with a prefix, such as gva:HMPREF0424_0805, appear to be sequence matches in KEGG and can belong to other species.

1. CTP:phosphatidate cytidyltransferase, EC 2.7.7.41
   1,2-diacyl-sn-glycerol 3-phosphate + CTP ⇌ PPi + CDP-diacylglycerol  (cytosol)
   Genes: gva:HMPREF0424_0805

2. CDPdiacylglycerol:sn-glycerol-3-phosphate 3-phosphatidyltransferase, EC 2.7.8.5
   Glycerol-3-phosphate + CDP-diacylglycerol ⇌ CMP + Phosphatidylglycerophosphate + H+  (cytosol)
   Genes: gvg:HMPREF0421_20870 or gva:HMPREF0424_0840

3. Cdp-Diacylglycerol:Phosphatidylglycerol 3-Phosphatidyltransferase, EC 2.7.8.-
   CDP-diacylglycerol + Phosphatidylglycerol ⇌ Cardiolipin + CMP + H+  (cytosol)
   Genes: gvg:HMPREF0421_20814

4. Phsophatidyl-L-serine carboxy-lyase, EC 4.1.1.65
   ps_BS + H+ ⇌ Phosphatidylethanolamine + CO2  (cytosol)
   Genes: tts:Ththe16_1193

5. 1.1.1.8-RXN, EC 1.1.1.94
   NAD + Glycerol-3-phosphate ⇌ NADH + H+ + Glycerone-phosphate  (cytosol)
   Genes: gva:HMPREF0424_1234

6. Glycerol-3-Phosphate Dehydrogenase (Nad(P)+)-(Nadp), EC 1.1.1.94
   NADP + Glycerol-3-phosphate ⇌ NADPH + H+ + Glycerone-phosphate  (cytosol)
   Genes: gva:HMPREF0424_1234

7. CTP:sn-glycerol-3-phosphate cytidylyltransferase, EC 2.7.7.39
   CTP + Glycerol-3-phosphate ⇌ PPi + CDPglycerol  (cytosol)

Genes: gvg:HMPREF0421_20870, gva:HMPREF0424_0840, gvg:HMPREF0421_20814, gva:HMPREF0424_0805, tts:Ththe16_1193, gva:HMPREF0424_1234

Subsystem: Glycerophospholipid metabolism